ORGLA02G0302700 targets (part 4 of 4)
Oryza glaberrima, PlantRegMap

Method: promoter motif matches that lie in conserved elements or pass the FunTFBS conservation filter

Targets with a motif in a conserved element, continued:
ORGLA07G0020100, ORGLA08G0076900, ORGLA02G0099500, EPlOGLG00000041035, ORGLA06G0209800, ORGLA01G0212000, ORGLA03G0004200, ORGLA01G0087000, ORGLA03G0345300, ORGLA11G0080900, EPlOGLG00000018475, ORGLA05G0112300, ORGLA06G0017600, EPlOGLG00000027781, ORGLA11G0146400, ORGLA04G0165500, ORGLA03G0174800, ORGLA03G0322500, ORGLA03G0411800, ORGLA08G0138000, ORGLA12G0143900, ORGLA01G0231700, ORGLA12G0025300, ORGLA05G0224500, ORGLA03G0386000,
ORGLA06G0229000, ORGLA07G0089800, ORGLA12G0002500, ORGLA01G0259300, ORGLA03G0159000, ORGLA01G0252300, EPlOGLG00000008982, EPlOGLG00000007463, ORGLA01G0300000, ORGLA12G0039200, ORGLA06G0049600, ORGLA05G0128400, EPlOGLG00000020942, ORGLA04G0201300, ORGLA12G0012600, ORGLA06G0196100, ORGLA02G0124400, ORGLA07G0024500, ORGLA12G0105100, ORGLA02G0317900, ORGLA02G0335800, ORGLA06G0044200, ORGLA04G0234100, ORGLA11G0070500, ORGLA07G0236600,
ORGLA06G0083800, ORGLA07G0100400, ORGLA04G0070600, ORGLA07G0072700, EPlOGLG00000023633, ORGLA03G0417100, ORGLA03G0333400, EPlOGLG00000018274, ORGLA01G0046100, ORGLA02G0166800, ORGLA08G0118900, EPlOGLG00000018217, ORGLA06G0008200, ORGLA06G0015000, ORGLA02G0342800, ORGLA04G0107700, ORGLA08G0160400, ORGLA02G0045300, ORGLA03G0152300, ORGLA01G0182300, ORGLA05G0110300, EPlOGLG00000016475, EPlOGLG00000031773, ORGLA05G0201800, ORGLA02G0162000,
ORGLA06G0119500, ORGLA09G0013000, ORGLA03G0381600, ORGLA12G0001900, ORGLA07G0214400, ORGLA01G0387800, ORGLA02G0001900, EPlOGLG00000030857, ORGLA03G0086000, ORGLA12G0027000, ORGLA03G0046500, ORGLA11G0006300, ORGLA03G0335500, ORGLA03G0128500, ORGLA03G0165800, ORGLA06G0043500, ORGLA01G0330700, ORGLA08G0191100, EPlOGLG00000036708, EPlOGLG00000004143, ORGLA09G0058400, ORGLA06G0188000, ORGLA04G0145700, EPlOGLG00000006939, ORGLA06G0134900,
ORGLA04G0014400, ORGLA01G0280600, ORGLA04G0077900, ORGLA02G0020400, ORGLA09G0077400, ORGLA03G0280000, ORGLA03G0119500, ORGLA11G0140100, EPlOGLG00000037177, ORGLA01G0068000, ORGLA02G0042300, ORGLA09G0062600, ORGLA12G0001500, ORGLA06G0193100, EPlOGLG00000013972, ORGLA01G0062400, ORGLA02G0284300, ORGLA08G0112000, ORGLA10G0082800, ORGLA06G0195200, ORGLA03G0410700, ORGLA07G0198900, ORGLA11G0051800, ORGLA04G0243700, ORGLA05G0021600,
ORGLA05G0016600, ORGLA12G0203000, ORGLA03G0034100, ORGLA07G0210800, ORGLA09G0139600, ORGLA09G0109200, ORGLA02G0065000, ORGLA06G0052300, ORGLA01G0234500, ORGLA03G0367000, EPlOGLG00000020194, ORGLA08G0114500, ORGLA03G0055100, ORGLA07G0125500, ORGLA09G0076200, EPlOGLG00000013733, ORGLA04G0127800, ORGLA10G0141000, ORGLA02G0261100, EPlOGLG00000012875, ORGLA03G0339000, ORGLA01G0305500, ORGLA03G0386200, ORGLA03G0025900, ORGLA04G0226500,
ORGLA05G0085600, ORGLA11G0064700, ORGLA10G0033100, ORGLA06G0167000, ORGLA05G0123500, ORGLA01G0347400, ORGLA04G0109700, ORGLA12G0141900, EPlOGLG00000025440, ORGLA04G0234700, ORGLA01G0215800, ORGLA01G0404400, ORGLA02G0308300, ORGLA02G0143500, ORGLA06G0142900, ORGLA04G0072200, ORGLA04G0223500, ORGLA02G0298900, ORGLA06G0226300, ORGLA01G0106800, ORGLA03G0169200, EPlOGLG00000002343, ORGLA04G0248800, ORGLA06G0155800, ORGLA12G0032800,
ORGLA09G0092200, ORGLA01G0192900, ORGLA03G0072100, ORGLA03G0264200, ORGLA02G0142700, ORGLA01G0309100, EPlOGLG00000011417, EPlOGLG00000013263, EPlOGLG00000031346, ORGLA02G0204100, ORGLA12G0026500, ORGLA04G0246700, EPlOGLG00000020525, ORGLA12G0075400, ORGLA12G0118600, ORGLA03G0274400, ORGLA07G0173500, ORGLA01G0281000, EPlOGLG00000030586, ORGLA03G0088500, ORGLA03G0365900, ORGLA12G0154500, EPlOGLG00000037163, ORGLA03G0104500, ORGLA01G0291900,
ORGLA03G0224800, EPlOGLG00000012893, EPlOGLG00000019426, ORGLA10G0118900, ORGLA10G0157300, ORGLA06G0083400, ORGLA07G0167000, ORGLA03G0328300, ORGLA11G0154000, ORGLA06G0231700, ORGLA01G0304000, ORGLA08G0144800, ORGLA04G0107800, ORGLA06G0057800, ORGLA05G0219700, ORGLA09G0089300, ORGLA08G0068500, ORGLA08G0075000, ORGLA04G0164000, ORGLA06G0272700, ORGLA09G0041800, EPlOGLG00000035795, ORGLA01G0366500, ORGLA10G0014700, ORGLA07G0179200,
ORGLA07G0001300, ORGLA03G0348400, ORGLA02G0011400, ORGLA05G0138000, ORGLA08G0072700, ORGLA11G0052200, EPlOGLG00000009942, ORGLA04G0265100, ORGLA07G0206400, EPlOGLG00000004339, ORGLA03G0085200, ORGLA08G0003100, ORGLA08G0187700, ORGLA09G0104500, EPlOGLG00000030232, ORGLA11G0198500, ORGLA01G0073900, ORGLA01G0246300, ORGLA03G0113900, ORGLA05G0030500, ORGLA03G0154400, ORGLA05G0225100, EPlOGLG00000040975, ORGLA02G0263200, ORGLA02G0146600,
ORGLA03G0092800, ORGLA01G0041000, ORGLA07G0066400, ORGLA04G0262400, ORGLA08G0122500, ORGLA03G0179000, ORGLA03G0183500, EPlOGLG00000025823, ORGLA06G0093100, ORGLA03G0102300, ORGLA08G0087500, ORGLA10G0112600, ORGLA03G0367200, ORGLA04G0108800, ORGLA02G0347900, ORGLA01G0228200, ORGLA05G0122600, ORGLA03G0382500, ORGLA04G0110300, ORGLA04G0089900, ORGLA04G0174900, ORGLA08G0153300, ORGLA07G0161700, ORGLA04G0216600, EPlOGLG00000013369,
ORGLA01G0068900, ORGLA08G0104700, ORGLA07G0150100, EPlOGLG00000012315, ORGLA09G0054900, ORGLA11G0065500, ORGLA02G0332600, ORGLA05G0222500, ORGLA03G0348900, ORGLA08G0045000, ORGLA02G0317600, ORGLA02G0295400, ORGLA03G0084800, ORGLA02G0024400, ORGLA02G0049300, ORGLA07G0101300, ORGLA05G0083900, ORGLA12G0053300, ORGLA02G0215700, ORGLA04G0263700, ORGLA04G0155400, ORGLA07G0201100, ORGLA02G0036100, EPlOGLG00000002908, EPlOGLG00000002214,
ORGLA01G0168800, ORGLA07G0147400, ORGLA01G0386000, ORGLA10G0152000, ORGLA04G0124900, ORGLA12G0160900, ORGLA03G0038300, ORGLA04G0041300, ORGLA05G0013300, ORGLA05G0098800, ORGLA02G0272800, EPlOGLG00000029430, EPlOGLG00000026305, ORGLA06G0158500, ORGLA03G0115600, ORGLA06G0212400, EPlOGLG00000007614, ORGLA01G0088300, ORGLA03G0084700, EPlOGLG00000024583, ORGLA01G0364900, ORGLA07G0197200, ORGLA11G0094300, ORGLA07G0175500, ORGLA05G0216400,
ORGLA01G0235100, ORGLA01G0206300, EPlOGLG00000015028, ORGLA07G0201600, ORGLA07G0204400, ORGLA03G0063800, ORGLA08G0132700, ORGLA05G0186400, EPlOGLG00000026323, ORGLA11G0057200, ORGLA07G0262900, ORGLA05G0206100, ORGLA09G0011100, ORGLA06G0012100, ORGLA03G0137600, ORGLA10G0130100, ORGLA03G0310400, ORGLA07G0244700, ORGLA01G0310400, ORGLA04G0106000, ORGLA06G0132900, ORGLA02G0203800, ORGLA05G0161900, ORGLA02G0030500, ORGLA09G0137500,
ORGLA04G0087100, EPlOGLG00000020638, ORGLA02G0288400, ORGLA04G0123600, ORGLA03G0047300, ORGLA12G0022400, ORGLA07G0238900, ORGLA01G0081500, ORGLA10G0103200, ORGLA01G0379600, ORGLA07G0187700, ORGLA02G0196000, ORGLA08G0130700, ORGLA04G0204500, ORGLA04G0078900, EPlOGLG00000031135, ORGLA03G0223700, ORGLA03G0348800, ORGLA03G0102900, ORGLA07G0245800, ORGLA05G0105200, ORGLA02G0240700, ORGLA12G0003100, ORGLA02G0042900, ORGLA09G0164200,
ORGLA03G0360500, EPlOGLG00000008096, ORGLA04G0136400, ORGLA02G0360900, ORGLA07G0172900, ORGLA06G0288100, EPlOGLG00000011941, ORGLA06G0006300, ORGLA04G0260200, ORGLA03G0076600, ORGLA06G0250500, ORGLA03G0156500, ORGLA06G0212800, ORGLA09G0089500, EPlOGLG00000019372, ORGLA03G0157000, ORGLA02G0292600, ORGLA03G0334400, ORGLA05G0174800, ORGLA03G0117700, ORGLA03G0351800, ORGLA02G0088200, ORGLA11G0005800, ORGLA09G0099400, ORGLA03G0073800,
ORGLA04G0121200, ORGLA03G0340800, ORGLA01G0126800, ORGLA06G0220500, ORGLA04G0249100, ORGLA02G0334900, ORGLA10G0114400, ORGLA02G0013100, ORGLA03G0338100, ORGLA10G0052400, ORGLA01G0148800, ORGLA03G0088700, ORGLA04G0164400, ORGLA03G0024700, ORGLA01G0386800, ORGLA02G0301400, ORGLA04G0265200, EPlOGLG00000016565, ORGLA02G0327800, ORGLA07G0214500, ORGLA01G0162700, EPlOGLG00000034996, ORGLA03G0177300, ORGLA02G0209000, ORGLA03G0157100,
ORGLA06G0048200, ORGLA07G0026400, ORGLA09G0127700, ORGLA11G0035100, ORGLA03G0260300, ORGLA12G0115400, EPlOGLG00000004856, ORGLA11G0152300, ORGLA09G0074600, ORGLA11G0047300, ORGLA05G0235000, EPlOGLG00000001995, ORGLA02G0258500, ORGLA04G0136300, ORGLA03G0026600, ORGLA05G0241000, ORGLA03G0112400, ORGLA01G0090300, ORGLA02G0014200, ORGLA09G0170900, ORGLA01G0217800, ORGLA04G0067600, ORGLA03G0100300, ORGLA01G0221400, ORGLA02G0263600,
ORGLA06G0228900, ORGLA12G0011800, ORGLA01G0412700, ORGLA07G0096000, ORGLA01G0233900, ORGLA03G0031200, ORGLA02G0018200, ORGLA06G0144800, ORGLA11G0162600, ORGLA01G0284000, EPlOGLG00000029387, ORGLA05G0131400, ORGLA05G0067400, ORGLA06G0203500, ORGLA03G0177200, ORGLA07G0245000, ORGLA06G0043100, ORGLA01G0102500, EPlOGLG00000028650, ORGLA09G0096400, EPlOGLG00000030834, ORGLA01G0297300, ORGLA01G0225700, ORGLA01G0392700, ORGLA03G0230200,
ORGLA03G0380300, ORGLA03G0056600, ORGLA07G0110700, ORGLA03G0345000, ORGLA11G0220100, ORGLA03G0349900, ORGLA02G0181700, ORGLA04G0268300, EPlOGLG00000016841, ORGLA09G0074400, ORGLA03G0049300, ORGLA01G0219100, ORGLA01G0072900, ORGLA09G0096200, ORGLA05G0074200, ORGLA02G0005200, EPlOGLG00000031890, EPlOGLG00000025278, ORGLA04G0204200, ORGLA04G0099000, ORGLA01G0015900, ORGLA04G0151500, EPlOGLG00000001631, ORGLA06G0127400, EPlOGLG00000007140,
EPlOGLG00000014954, ORGLA02G0117400, ORGLA11G0183200, ORGLA12G0135100, ORGLA09G0161000, ORGLA04G0270200, ORGLA03G0090300, ORGLA02G0269200, ORGLA06G0136800, ORGLA06G0223400, EPlOGLG00000001784, ORGLA12G0190900, ORGLA02G0169400, ORGLA08G0157100, ORGLA02G0207700, EPlOGLG00000025741, EPlOGLG00000006142, ORGLA04G0110600, ORGLA02G0128400, ORGLA03G0076000, ORGLA06G0074400, ORGLA05G0229400, ORGLA04G0162500, ORGLA11G0135200, ORGLA12G0150500,
ORGLA07G0011900, ORGLA02G0088400, ORGLA12G0123500, ORGLA02G0330400, ORGLA03G0290500, ORGLA03G0106400, ORGLA03G0324900, EPlOGLG00000024001, EPlOGLG00000032686, ORGLA04G0262200, EPlOGLG00000029926, ORGLA07G0160000, ORGLA10G0085300, ORGLA02G0011700, ORGLA03G0080300, ORGLA03G0307000, EPlOGLG00000017953, ORGLA02G0134600, ORGLA01G0083800, ORGLA04G0268400, ORGLA02G0246800, ORGLA07G0092500, ORGLA05G0129100, ORGLA07G0027800, MCM7,
ORGLA09G0088300, EPlOGLG00000025428, ORGLA01G0261100, ORGLA01G0275500, ORGLA03G0000800, ORGLA11G0006100, ORGLA01G0053500, ORGLA09G0100400, ORGLA03G0004600, ORGLA02G0083000, ORGLA07G0251900, EPlOGLG00000018485, ORGLA07G0127700, ORGLA06G0163800, ORGLA07G0099700, ORGLA06G0166400, ORGLA04G0209600, ORGLA08G0208900, ORGLA05G0208700, ORGLA02G0292400, ORGLA08G0173200, ORGLA03G0268600, ORGLA05G0136100, ORGLA12G0173700, ORGLA06G0111600,
ORGLA08G0141000, ORGLA03G0081600, EPlOGLG00000005912, ORGLA12G0076000, ORGLA09G0116000, ORGLA07G0214200, ORGLA01G0290200, ORGLA01G0201200, ORGLA09G0129500, ORGLA07G0130600, ORGLA03G0089100, ORGLA11G0190100, ORGLA08G0220900, ORGLA12G0036500, ORGLA01G0241100, ORGLA01G0037400, ORGLA08G0195800, ORGLA05G0149600, ORGLA03G0137900, ORGLA04G0140900, ORGLA09G0117000, ORGLA11G0176100, ORGLA01G0256800, ORGLA01G0187900, ORGLA10G0094500,
ORGLA09G0064000, ORGLA04G0152200, ORGLA04G0251400, ORGLA04G0179100, ORGLA12G0172500, ORGLA06G0109500, ORGLA02G0041100, EPlOGLG00000017181, ORGLA06G0118800, ORGLA10G0114800, ORGLA03G0354400, EPlOGLG00000039434, EPlOGLG00000027732, EPlOGLG00000021207, ORGLA03G0031800, ORGLA02G0180100, EPlOGLG00000020689, EPlOGLG00000033765, ORGLA08G0192800, ORGLA06G0009400, ORGLA06G0065400, ORGLA03G0339500, ORGLA01G0144900, ORGLA06G0166900, ORGLA06G0049900,
ORGLA02G0274100, EPlOGLG00000013187, ORGLA07G0105800, ORGLA03G0382800, ORGLA10G0107100, ORGLA09G0060900, ORGLA02G0075500, ORGLA01G0182100, ORGLA02G0311200, ORGLA02G0211100, EPlOGLG00000001857, ORGLA05G0171400, ORGLA05G0140300, EPlOGLG00000033393, ORGLA09G0119400, EPlOGLG00000029389, ORGLA01G0343300, ORGLA03G0220900, ORGLA03G0106900, ORGLA03G0097000, EPlOGLG00000003743, ORGLA12G0125600, ORGLA09G0166700, ORGLA02G0196100, ORGLA02G0323400,
ORGLA01G0134100, ORGLA01G0051700, ORGLA02G0213900, ORGLA07G0205000, ORGLA04G0219000, ORGLA01G0016000, ORGLA03G0074300, ORGLA10G0054000, EPlOGLG00000002297, ORGLA12G0182800, ORGLA03G0356300, EPlOGLG00000018976, ORGLA05G0202900, ORGLA07G0239000, ORGLA01G0098200, ORGLA03G0136700, EPlOGLG00000041030, EPlOGLG00000025070, ORGLA12G0110600, ORGLA02G0315800, ORGLA06G0169700, ORGLA12G0043700, ORGLA01G0301100, ORGLA09G0111700, EPlOGLG00000013234,
ORGLA01G0175200, ORGLA08G0057300, ORGLA02G0328300, ORGLA10G0150300, ORGLA01G0413100, ORGLA02G0302100, ORGLA04G0232400, ORGLA07G0213400, ORGLA06G0107800, ORGLA05G0108100, EPlOGLG00000006863, ORGLA08G0120400, ORGLA02G0253900, ORGLA04G0134000, ORGLA03G0305700, EPlOGLG00000009841, EPlOGLG00000011952, ORGLA03G0075700, EPlOGLG00000001023, ORGLA10G0114300, ORGLA04G0212500, ORGLA12G0039600, ORGLA11G0201000, ORGLA05G0011000, ORGLA12G0046400,
EPlOGLG00000015258, ORGLA06G0194500, ORGLA04G0158900, EPlOGLG00000005777, ORGLA04G0096600, ORGLA12G0011900, ORGLA03G0134000, ORGLA08G0131300, EPlOGLG00000032060, EPlOGLG00000008085, ORGLA04G0267500, ORGLA06G0086900, ORGLA08G0158700, ORGLA08G0189200, ORGLA01G0292300, ORGLA08G0067100, ORGLA08G0132000, ORGLA12G0041300, ORGLA11G0213200, ORGLA01G0068400, ORGLA01G0210600, ORGLA01G0281200, ORGLA06G0023200, ORGLA09G0162300, ORGLA04G0188000,
ORGLA11G0200500, ORGLA03G0325300, ORGLA02G0254100, ORGLA08G0201900, EPlOGLG00000006697, ORGLA02G0317700, ORGLA06G0165800, ORGLA11G0169100, ORGLA04G0085300, ORGLA01G0078700, EPlOGLG00000004460, ORGLA10G0078900, ORGLA03G0407400, ORGLA03G0284900, ORGLA01G0101000, ORGLA12G0140900, ORGLA01G0209800, ORGLA01G0158200, ORGLA04G0140200, ORGLA08G0082400, ORGLA05G0013700, ORGLA06G0228000, ORGLA10G0116600, ORGLA01G0298100, EPlOGLG00000018848,
ORGLA07G0153200, ORGLA02G0058500, ORGLA07G0124300, ORGLA12G0109400, ORGLA09G0130100, ORGLA07G0132500, ORGLA12G0184300, ORGLA11G0058900, ORGLA11G0022400, ORGLA02G0194300, ORGLA03G0267800, ORGLA07G0070500, ORGLA04G0192700, ORGLA04G0238100, EPlOGLG00000014362, ORGLA08G0168300, ORGLA02G0019900, EPlOGLG00000019967, EPlOGLG00000029276, ORGLA02G0082700, EPlOGLG00000013556, EPlOGLG00000007880, ORGLA06G0230600, ORGLA03G0097200, EPlOGLG00000015686,
ORGLA03G0023100, ORGLA01G0300600, ORGLA11G0132700, EPlOGLG00000035731, EPlOGLG00000032032, ORGLA02G0012400, ORGLA06G0068800, ORGLA01G0026300, ORGLA05G0061500, ORGLA06G0230800, ORGLA08G0031200, ORGLA09G0144100, EPlOGLG00000027746, ORGLA03G0292300, EPlOGLG00000036396, ORGLA02G0285200, EPlOGLG00000029912, ORGLA06G0093800, EPlOGLG00000040941, ORGLA03G0369200, ORGLA06G0181400, EPlOGLG00000033137, ORGLA07G0128600, ORGLA07G0045900, ORGLA02G0025300,
EPlOGLG00000026316, ORGLA06G0010600, ORGLA10G0088100, ORGLA04G0172100, ORGLA01G0045700, EPlOGLG00000018710, EPlOGLG00000035590, EPlOGLG00000017698, EPlOGLG00000007919, ORGLA02G0219600, ORGLA09G0085100, EPlOGLG00000029337, ORGLA02G0314500, ORGLA02G0006800, ORGLA07G0141200, ORGLA02G0093300, ORGLA12G0132700, ORGLA01G0033100, EPlOGLG00000022502, ORGLA03G0068800, ORGLA08G0155600, ORGLA04G0251300, ORGLA08G0046400, ORGLA06G0223800, EPlOGLG00000026544,
EPlOGLG00000038649, ORGLA02G0250900, ORGLA09G0094800, ORGLA01G0299400, ORGLA08G0076300, EPlOGLG00000013610, EPlOGLG00000040982, ORGLA12G0147700, ORGLA02G0054900, ORGLA05G0197900, ORGLA05G0156600, ORGLA01G0211500, ORGLA04G0171700, ORGLA02G0213200, ORGLA06G0198800, ORGLA06G0166700, ORGLA03G0133800, ORGLA04G0221600, ORGLA05G0131500, ORGLA05G0041800, ORGLA09G0162200, ORGLA03G0252500, ORGLA02G0256900, ORGLA04G0171800, ORGLA01G0131000,
ORGLA03G0376000, EPlOGLG00000017230, ORGLA03G0311700, ORGLA01G0046500, ORGLA10G0023100, ORGLA10G0137900, ORGLA02G0177300, ORGLA02G0048300, ORGLA03G0050800, ORGLA09G0150800, ORGLA11G0006400, ORGLA01G0248200, ORGLA04G0205400, ORGLA01G0213600, ORGLA04G0169300, ORGLA05G0218200, ORGLA11G0213500, ORGLA03G0288500, ORGLA01G0235700, ORGLA04G0206500, ORGLA04G0238200, ORGLA07G0060700, ORGLA01G0398800, ORGLA02G0235200, ORGLA03G0361700,
ORGLA01G0096400, ORGLA06G0058700, ORGLA01G0287500, ORGLA01G0364800, ORGLA08G0189100, EPlOGLG00000015422, ORGLA01G0342200, ORGLA04G0132500, ORGLA09G0001900, ORGLA04G0064600, ORGLA03G0259500, ORGLA01G0097200, ORGLA02G0324200, ORGLA11G0029100, ORGLA07G0223700, ORGLA01G0201400, ORGLA11G0150400, ORGLA12G0170700, EPlOGLG00000021788, ORGLA10G0073900, ORGLA01G0310000, ORGLA02G0176900, ORGLA06G0166800, ORGLA03G0312600, ORGLA04G0264900,
ORGLA03G0301500, ORGLA09G0131300, ORGLA07G0047900, ORGLA02G0360300, ORGLA11G0045100, ORGLA01G0398500, ORGLA08G0137300, ORGLA04G0176600, ORGLA02G0161200, ORGLA02G0187600, ORGLA03G0044800, ORGLA12G0206700, ORGLA05G0139600, ORGLA07G0149400, ORGLA01G0328300, ORGLA01G0234100, ORGLA06G0212700, ORGLA03G0124700, EPlOGLG00000019916, ORGLA08G0094600, ORGLA12G0000300, ORGLA03G0276100, ORGLA01G0040500, ORGLA02G0261800, EPlOGLG00000020205,
ORGLA06G0036400, EPlOGLG00000011213, ORGLA05G0083700, ORGLA01G0109600, ORGLA08G0227000, ORGLA10G0140800, ORGLA10G0125100, ORGLA02G0230800, ORGLA05G0011900, EPlOGLG00000030770, ORGLA04G0189800, ORGLA06G0076300, ORGLA01G0385300, EPlOGLG00000030793, EPlOGLG00000018300, ORGLA05G0193700, ORGLA03G0028300, ORGLA08G0187100, ORGLA01G0019100, ORGLA02G0293200, EPlOGLG00000003595, EPlOGLG00000012481, ORGLA11G0108600, ORGLA08G0176900, ORGLA03G0320900,
ORGLA08G0138400, EPlOGLG00000001660, ORGLA06G0185700, ORGLA01G0270500, ORGLA08G0116700, ORGLA04G0022700, EPlOGLG00000014933, ORGLA06G0123300, ORGLA03G0105500, EPlOGLG00000017994, ORGLA12G0153600, ORGLA01G0033000, EPlOGLG00000020131, ORGLA08G0098600, EPlOGLG00000026546, ORGLA04G0223800, ORGLA01G0253300, EPlOGLG00000001899, ORGLA05G0008300, ORGLA08G0216200, ORGLA01G0022200, ORGLA02G0256300, ORGLA05G0233800, ORGLA04G0038900, ORGLA05G0163100,
ORGLA11G0042400, ORGLA01G0086000, ORGLA12G0135200, ORGLA01G0155100, ORGLA07G0112400, ORGLA06G0056900, ORGLA06G0020200, ORGLA03G0081200, ORGLA03G0229500, ORGLA09G0140600, ORGLA10G0123800, EPlOGLG00000012001, ORGLA01G0339800, ORGLA06G0032500, ORGLA02G0089300, ORGLA09G0134200, ORGLA09G0138500, ORGLA12G0028500, ORGLA04G0100100, ORGLA06G0045900, ORGLA09G0157600, ORGLA05G0230400, EPlOGLG00000025432, ORGLA11G0019300, EPlOGLG00000020039,
ORGLA02G0073300, ORGLA03G0313000, ORGLA12G0109100, ORGLA03G0256900, ORGLA08G0182100, ORGLA03G0264100, ORGLA04G0128500, ORGLA12G0128300, ORGLA07G0204100, ORGLA03G0230600, ORGLA03G0098500, EPlOGLG00000002153, ORGLA08G0183800, ORGLA06G0016300, ORGLA11G0139500, ORGLA03G0345200, ORGLA04G0017700, ORGLA07G0041300, ORGLA02G0195100, ORGLA01G0051800, EPlOGLG00000019865, ORGLA03G0085000, ORGLA04G0071500, ORGLA04G0138100, ORGLA12G0161000,
ORGLA06G0210800, ORGLA05G0231300, ORGLA01G0101700, ORGLA10G0046400, EPlOGLG00000023477, ORGLA11G0212200, ORGLA05G0105100, ORGLA06G0199600, ORGLA08G0090600, ORGLA05G0047000, ORGLA10G0016900, ORGLA04G0068400, EPlOGLG00000031484, ORGLA08G0190500, ORGLA05G0202400, EPlOGLG00000001788, ORGLA01G0199700, ORGLA04G0087200, ORGLA04G0126500, ORGLA01G0242300, ORGLA09G0144800, ORGLA01G0098000, ORGLA08G0212600, ORGLA04G0244300, ORGLA06G0169800,
EPlOGLG00000002367, ORGLA04G0085500, ORGLA01G0096800, ORGLA08G0016600, ORGLA03G0126600, EPlOGLG00000003103, EPlOGLG00000037886, EPlOGLG00000023238, ORGLA01G0321300, ORGLA09G0139200, EPlOGLG00000037088, ORGLA01G0266000, EPlOGLG00000007281, EPlOGLG00000024208, ORGLA03G0272100, EPlOGLG00000029784, ORGLA01G0122100, ORGLA08G0024000, ORGLA02G0127200, ORGLA02G0107800, EPlOGLG00000002099, ORGLA03G0072000, EPlOGLG00000021567, ORGLA12G0099500, ORGLA03G0112600,
ORGLA08G0230800, ORGLA03G0370300, ORGLA06G0155500, ORGLA11G0006200, ORGLA04G0196100, ORGLA12G0123100, ORGLA08G0140200, ORGLA12G0003500, ORGLA05G0239500, ORGLA10G0100500, ORGLA06G0223600, ORGLA06G0183800, ORGLA02G0182400, ORGLA03G0309200, ORGLA01G0085900, ORGLA04G0040200, ORGLA03G0301700, ORGLA02G0268200, ORGLA01G0359400, ORGLA01G0276000, ORGLA03G0009600, EPlOGLG00000038353, EPlOGLG00000011883, ORGLA03G0000500, EPlOGLG00000020073,
ORGLA02G0309500, ORGLA01G0234900, ORGLA05G0020300, ORGLA08G0041300, ORGLA01G0212200, ORGLA05G0105700, ORGLA08G0045900, ORGLA05G0052600, ORGLA05G0161800, ORGLA09G0129800, ORGLA07G0238400, ORGLA10G0090300, ORGLA01G0297600, ORGLA03G0191100, EPlOGLG00000019711, ORGLA01G0221300, ORGLA10G0141800, ORGLA08G0229900, ORGLA04G0192800, ORGLA03G0142900, ORGLA07G0095700, EPlOGLG00000011261, ORGLA09G0136100, ORGLA06G0047600, ORGLA11G0139100,
ORGLA03G0049500, ORGLA08G0130500, ORGLA07G0033600, ORGLA03G0401400, ORGLA08G0122300, ORGLA09G0128800, ORGLA03G0140100, ORGLA05G0050600, ORGLA12G0169500, ORGLA04G0193600, ORGLA11G0178000, ORGLA05G0108000, ORGLA01G0289900, EPlOGLG00000001976, ORGLA03G0363800, ORGLA01G0096000, ORGLA08G0060200, ORGLA05G0158300, ORGLA06G0225200, ORGLA11G0185900, ORGLA02G0202300, ORGLA02G0300000, ORGLA04G0122200, ORGLA06G0033400, ORGLA04G0255600,
ORGLA06G0057600, ORGLA03G0320400, EPlOGLG00000017435, ORGLA12G0044500, ORGLA11G0212100, ORGLA04G0256700, ORGLA12G0051600, ORGLA01G0126400, ORGLA01G0264900, ORGLA12G0056900, EPlOGLG00000035612, EPlOGLG00000019925, ORGLA06G0201500, ORGLA05G0053400, ORGLA07G0013300, ORGLA09G0138000, EPlOGLG00000038171, ORGLA06G0172800, ORGLA01G0393800, ORGLA01G0202000, ORGLA07G0179300, EPlOGLG00000011398, ORGLA03G0235700, ORGLA06G0043700, ORGLA01G0071200,
ORGLA12G0053500, ORGLA08G0031000, ORGLA10G0146500, ORGLA05G0230500, ORGLA02G0256200, ORGLA03G0373400, ORGLA04G0215800, ORGLA03G0073500, ORGLA07G0047500, ORGLA07G0194200, ORGLA06G0187600, ORGLA02G0287700, ORGLA02G0220800, ORGLA01G0227200, ORGLA12G0127800, ORGLA01G0079100, EPlOGLG00000030456, ORGLA03G0152100, ORGLA04G0245300, EPlOGLG00000018483, ORGLA01G0038500, ORGLA01G0047700, ORGLA09G0084600, ORGLA02G0252100, ORGLA04G0039900,
ORGLA03G0126500, EPlOGLG00000018312, EPlOGLG00000002636, ORGLA01G0167500, ORGLA02G0117300, ORGLA04G0109000, ORGLA02G0323800, ORGLA01G0348300, ORGLA01G0274600, EPlOGLG00000025481, ORGLA06G0101300, ORGLA06G0047500, ORGLA01G0197200, ORGLA04G0007300, ORGLA06G0209000, EPlOGLG00000018597, ORGLA01G0234300, ORGLA02G0243100, ORGLA01G0306800, ORGLA06G0063600, ORGLA02G0050200, ORGLA01G0285300, ORGLA02G0052500, ORGLA03G0336300, ORGLA05G0183000,
ORGLA02G0290300, ORGLA05G0064500, ORGLA02G0298200, ORGLA04G0080800, ORGLA03G0377400, ORGLA08G0120200, ORGLA10G0042600, ORGLA02G0311500, ORGLA01G0058800, ORGLA01G0204000, ORGLA01G0112000, ORGLA02G0277400, EPlOGLG00000004454, ORGLA01G0221000, ORGLA01G0144400, ORGLA12G0017600, ORGLA06G0131700, EPlOGLG00000030750, ORGLA02G0205000, ORGLA03G0343000, ORGLA06G0293800, ORGLA02G0294900, ORGLA05G0147600, ORGLA08G0170600, ORGLA02G0192500,
ORGLA03G0114500, ORGLA03G0108100, ORGLA01G0162600, ORGLA05G0032300, ORGLA11G0045700, ORGLA04G0164700, ORGLA05G0045600, ORGLA04G0264200, ORGLA10G0047300, ORGLA02G0046200, ORGLA04G0165700, ORGLA12G0176800, EPlOGLG00000032718, ORGLA02G0297400, ORGLA04G0163700, ORGLA04G0263300, ORGLA06G0240900, ORGLA06G0151300, ORGLA09G0000800, ORGLA05G0163500, EPlOGLG00000029429, ORGLA12G0184200, ORGLA03G0142100, ORGLA02G0122800, ORGLA06G0137100,
ORGLA06G0151800, ORGLA04G0171000, ORGLA08G0031600, ORGLA05G0136500, ORGLA03G0000900, ORGLA07G0216700, ORGLA01G0180600, ORGLA02G0021300, ORGLA04G0072300, ORGLA09G0105900, ORGLA01G0180900, ORGLA01G0360800, EPlOGLG00000038650, ORGLA01G0339000, ORGLA01G0018700, ORGLA01G0382200, ORGLA02G0010400, ORGLA11G0162200, ORGLA01G0039800, ORGLA04G0012000, ORGLA07G0096800, ORGLA09G0107000, ORGLA01G0254700, ORGLA01G0057500, ORGLA09G0107800,
ORGLA04G0167600, ORGLA12G0025400, ORGLA01G0383900, ORGLA09G0095500, EPlOGLG00000029876, ORGLA01G0307200, ORGLA06G0092400, ORGLA05G0123400, ORGLA04G0060200, ORGLA06G0272500, EPlOGLG00000007459, ORGLA04G0240000, ORGLA04G0213700, ORGLA07G0196600, ORGLA10G0083900, ORGLA03G0374900, ORGLA02G0243300, ORGLA08G0076500, ORGLA12G0139800, ORGLA04G0257700, ORGLA01G0369900, ORGLA06G0288000, ORGLA04G0142000, ORGLA02G0311000, ORGLA03G0047400,
ORGLA06G0229500, ORGLA06G0139400, ORGLA07G0091400, ORGLA04G0105900, ORGLA11G0026900, ORGLA05G0059900, ORGLA07G0217400, ORGLA03G0062600, EPlOGLG00000023444, ORGLA06G0219400, ORGLA08G0162000, ORGLA04G0221500, ORGLA05G0169200, ORGLA01G0044100, ORGLA03G0144900, ORGLA05G0031500, ORGLA08G0028100, ORGLA08G0040800, ORGLA06G0071500, EPlOGLG00000029293, EPlOGLG00000032701, ORGLA06G0113000, ORGLA05G0064300, ORGLA01G0329200, ORGLA06G0069900,
ORGLA05G0204000, ORGLA12G0000500, ORGLA01G0293500, ORGLA02G0098100, ORGLA07G0042800, ORGLA07G0182400, EPlOGLG00000001813, ORGLA11G0173100, EPlOGLG00000016188, ORGLA07G0127200, ORGLA06G0027500, ORGLA01G0156400, ORGLA12G0001800, ORGLA08G0234800, ORGLA01G0303300, ORGLA01G0072800, ORGLA03G0095200, ORGLA01G0243900, ORGLA07G0134000, ORGLA09G0022500, ORGLA07G0176400, ORGLA08G0128600, ORGLA07G0166200, EPlOGLG00000001785, ORGLA02G0312300,
EPlOGLG00000035980, ORGLA08G0164700, ORGLA01G0121800, ORGLA06G0176000, ORGLA01G0060800, ORGLA12G0054000, EPlOGLG00000030777, ORGLA06G0192200, ORGLA01G0396500, ORGLA02G0083500, ORGLA06G0156400, ORGLA10G0135600, ORGLA05G0212000, ORGLA05G0036400, ORGLA07G0186600, ORGLA05G0121600, ORGLA07G0207100, ORGLA11G0050900, ORGLA03G0140200, ORGLA07G0123000, ORGLA09G0000700, ORGLA09G0027900, ORGLA02G0034600, ORGLA03G0158300, ORGLA03G0294600,
ORGLA12G0202200, EPlOGLG00000011812, ORGLA07G0185300, ORGLA06G0077400, ORGLA08G0181700, ORGLA05G0219000, EPlOGLG00000038678, ORGLA11G0221400, ORGLA06G0039000, ORGLA11G0153800, ORGLA01G0280000, ORGLA04G0197200, ORGLA02G0212800, EPlOGLG00000020232, ORGLA07G0145300, EPlOGLG00000015978, ORGLA04G0190900, ORGLA04G0006500, ORGLA06G0075200, ORGLA02G0281600, ORGLA01G0086300, ORGLA03G0385000, ORGLA12G0113600, ORGLA07G0152200, ORGLA05G0214000,
ORGLA09G0068000, ORGLA09G0100600, ORGLA12G0008500, EPlOGLG00000015690, ORGLA03G0099500, ORGLA10G0097900, ORGLA11G0050700, EPlOGLG00000003139, ORGLA04G0226900, ORGLA07G0029800, ORGLA04G0121300, ORGLA10G0168200, ORGLA03G0302700, EPlOGLG00000018862, ORGLA12G0124300, ORGLA07G0181900, ORGLA11G0044300, ORGLA05G0123700, ORGLA02G0220300, ORGLA05G0142400, ORGLA02G0007100, ORGLA05G0219100, ORGLA03G0293400, ORGLA06G0288200, ORGLA03G0368100,
ORGLA07G0118900, ORGLA06G0132800, ORGLA05G0142500, ORGLA03G0308200, EPlOGLG00000034862, EPlOGLG00000028856, ORGLA09G0169600, ORGLA01G0241000, ORGLA02G0327600, ORGLA06G0020500, ORGLA01G0091300, ORGLA10G0009100, ORGLA06G0083500, ORGLA03G0193800, EPlOGLG00000040661, ORGLA05G0005000, ORGLA07G0251700, ORGLA11G0082300, ORGLA02G0264000, ORGLA06G0096400, ORGLA09G0129200, ORGLA07G0178300, ORGLA12G0116900, ORGLA05G0218100, ORGLA10G0148000,
ORGLA02G0092300, ORGLA01G0161000, ORGLA04G0033600, ORGLA11G0181000, ORGLA04G0244700, EPlOGLG00000038156, ORGLA02G0224800, ORGLA01G0405600, ORGLA01G0041500, ORGLA02G0309900, EPlOGLG00000031386, ORGLA08G0044600, ORGLA10G0148400, ORGLA01G0317400, ORGLA06G0212300, EPlOGLG00000031412, ORGLA11G0088800, ORGLA02G0129500, ORGLA06G0138900, ORGLA01G0010700, ORGLA05G0236000, ORGLA02G0133300, ORGLA01G0356500, EPlOGLG00000039573, ORGLA03G0319000,
ORGLA05G0144600, ORGLA04G0205700, EPlOGLG00000019936, ORGLA05G0200200, EPlOGLG00000011331, ORGLA05G0174900, ORGLA07G0192800, ORGLA01G0062500, ORGLA08G0156000, EPlOGLG00000001953, ORGLA04G0277000, ORGLA11G0081000, ORGLA08G0232100, ORGLA02G0244300, ORGLA03G0351300, ORGLA01G0296900, ORGLA08G0231200, EPlOGLG00000009242, ORGLA01G0183000, ORGLA03G0151100, ORGLA02G0009600, ORGLA08G0091500, ORGLA11G0134600, ORGLA01G0296100, ORGLA06G0075000,
ORGLA04G0095700, ORGLA07G0051000, ORGLA08G0000200, EPlOGLG00000029438, ORGLA01G0009000, ORGLA03G0287700, ORGLA08G0040200, EPlOGLG00000010111, ORGLA03G0165400, ORGLA05G0245100, ORGLA06G0024700, EPlOGLG00000019370, ORGLA03G0081400, ORGLA04G0114400, ORGLA01G0155500, ORGLA02G0180300, EPlOGLG00000001800, ORGLA01G0096300, ORGLA04G0131000, ORGLA02G0320200, ORGLA02G0010600, ORGLA02G0203500, ORGLA03G0111800, ORGLA05G0202100, ORGLA05G0232600,
EPlOGLG00000032814, ORGLA04G0119100, ORGLA08G0162800, ORGLA03G0002100, EPlOGLG00000019926, ORGLA06G0042200, EPlOGLG00000022078, ORGLA02G0044000, ORGLA03G0096800, ORGLA02G0161600, ORGLA01G0248900, ORGLA03G0344500, EPlOGLG00000038572, ORGLA08G0067400, ORGLA06G0100800, ORGLA04G0155700, ORGLA08G0215200, ORGLA03G0086900, ORGLA03G0323500, ORGLA06G0104400, ORGLA01G0281300, ORGLA01G0313000, ORGLA07G0039300, ORGLA01G0328200, ORGLA02G0311700,
ORGLA08G0229500, EPlOGLG00000009584, ORGLA12G0168600, ORGLA02G0076800, ORGLA03G0089500, ORGLA10G0146600, ORGLA03G0162300, ORGLA09G0001400, ORGLA07G0175100, EPlOGLG00000009281, ORGLA02G0244500, ORGLA04G0164500, ORGLA07G0261300, ORGLA06G0038700, ORGLA04G0138900, ORGLA08G0189700, ORGLA08G0170400, ORGLA03G0189900, ORGLA05G0047900, ORGLA01G0358700, ORGLA04G0158400, ORGLA07G0249600, ORGLA05G0077700, ORGLA01G0023700, ORGLA02G0057500,
ORGLA04G0114500, EPlOGLG00000001387, ORGLA05G0028900, ORGLA09G0018900, ORGLA02G0009300, ORGLA03G0130300, ORGLA01G0304900, ORGLA07G0263900, ORGLA06G0131100, ORGLA11G0166400, ORGLA02G0241500, ORGLA01G0178500, ORGLA10G0038300, ORGLA06G0147000, ORGLA07G0196700, ORGLA04G0110900, ORGLA04G0176400, ORGLA03G0012200, ORGLA01G0336000, EPlOGLG00000001920, ORGLA07G0267000, ORGLA03G0169500, ORGLA05G0137000, ORGLA01G0224800, ORGLA03G0003400,
ORGLA03G0316600, EPlOGLG00000020296, ORGLA04G0166000, EPlOGLG00000024435, ORGLA06G0165000, ORGLA10G0128000, ORGLA03G0060000
